Arginine and proline metabolism - Pediococcus pentosaceus ATCC 25745
KEGG pathway ppe00330
Organism: Pediococcus pentosaceus ATCC 25745 (Prokaryotes > Bacteria > Bacilli > Pediococcus)
Derived from the reference map by orthology, which does not show that the pathway is active here.
Class: Metabolism > Amino acid metabolism

Reactions:
(S)-1-Pyrroline-5-carboxylate <=> L-Proline. L-Proline + NADP+ <=> (S)-1-Pyrroline-5-carboxylate + NADPH + H+ (R01251, EC 1.5.1.2). Catalysed by pyrroline-5-carboxylate reductase: PEPE_1529.
(S)-1-Pyrroline-5-carboxylate <=> L-Proline. L-Proline + NAD+ <=> (S)-1-Pyrroline-5-carboxylate + NADH + H+ (R01248, EC 1.5.1.2). Catalysed by pyrroline-5-carboxylate reductase: PEPE_1529.
Agmatine => N-Carbamoylputrescine. Agmatine + H2O <=> N-Carbamoylputrescine + Ammonia (R01416, EC 3.5.3.12). Catalysed by agmatine deiminase: PEPE_0191, PEPE_0193.
Creatinine => N-Methylhydantoin. Creatinine + H2O <=> N-Methylhydantoin + Ammonia (R02922, EC 3.5.4.21). Catalysed by cytosine/creatinine deaminase: PEPE_0241.
L-1-Pyrroline-3-hydroxy-5-carboxylate => Hydroxyproline. Hydroxyproline + NAD+ <=> L-1-Pyrroline-3-hydroxy-5-carboxylate + NADH + H+ (R03291, EC 1.5.1.2). Catalysed by pyrroline-5-carboxylate reductase: PEPE_1529.
L-1-Pyrroline-3-hydroxy-5-carboxylate => Hydroxyproline. Hydroxyproline + NADP+ <=> L-1-Pyrroline-3-hydroxy-5-carboxylate + NADPH + H+ (R03293, EC 1.5.1.2). Catalysed by pyrroline-5-carboxylate reductase: PEPE_1529.
Peptide => L-Proline. Peptide + H2O <=> L-Proline + Peptide (R00135, EC 3.4.11.5). Catalysed by proline iminopeptidase: PEPE_0379.
